AGORA2 Neisseria mucosa C102: Beta-alanine metabolism
Organism: Neisseria mucosa C102
6 reactions and 11 genes.
Reactions are grouped by the subsystem they have in other AGORA2 strains.

1. Aminobutyraldehyde Dehydrogenase, EC 1.2.1.-, 1.2.1.19, 1.2.1.3
   4-Aminobutanal + Water + Nicotinamide adenine dinucleotide => 4-Aminobutanoate + 2 proton + Nicotinamide adenine dinucleotide - reduced  (cytoplasm)
   Genes: HMPREF0604_RS00985 or WP_003745888.1 or WP_003749307.1 or WP_003747279.1 or HMPREF0604_RS05760 or WP_003747724.1
   Rhea 19108; KEGG R02549; MetaNetX MNXR95191

2. 4-Aminobutyraldehyde:nad[c]+ oxidoreductase, EC 1.2.1.3
   4-Aminobutanal + Water + Nicotinamide adenine dinucleotide phosphate <=> 4-Aminobutanoate + 2 proton + Nicotinamide adenine dinucleotide phosphate - reduced  (cytoplasm)
   Genes: WP_003747279.1 or WP_003749307.1 or WP_003745888.1 or HMPREF0604_RS00985
   MetaNetX MNXR14923

3. Aspartate 1-Decarboxylase, EC 4.1.1.11, 4.1.1.15
   L-aspartate + proton => beta-alanine + Carbon dioxide  (cytoplasm)
   Genes: 435832.3.886.peg
   Rhea 19500; KEGG R00489; MetaNetX MNXR96077

4. N-(D-1-carboxyethyl)-beta-alanine:NAD+ oxidoreductase(beta-alanine-forming)
   beta-Alanopine + Water + Nicotinamide adenine dinucleotide <=> beta-alanine + proton + Nicotinamide adenine dinucleotide - reduced + Pyruvate  (cytoplasm)
   Genes: HMPREF0604_RS05770 or WP_003747727.1

5. beta-Alanyl-CoA cmmonia-lyase
   beta-Alanyl-CoA <=> proton + Ammonium + acryloyl-CoA(4-)  (cytoplasm)
   Genes: WP_003745764.1 or HMPREF0604_RS00660

6. Beta-Aminopropion Aldehyde:NAD+ Oxidoreductase
   beta-Aminopropion aldehyde + Water + Nicotinamide adenine dinucleotide => beta-alanine + 2 proton + Nicotinamide adenine dinucleotide - reduced  (cytoplasm)
   Genes: HMPREF0604_RS00985 or WP_003745888.1 or WP_003749307.1 or WP_003747279.1
   MetaNetX MNXR95891

Genes: HMPREF0604_RS00985, WP_003745888.1, WP_003749307.1, WP_003747279.1, HMPREF0604_RS05760, WP_003747724.1, 435832.3.886.peg, WP_003745764.1, HMPREF0604_RS00660, HMPREF0604_RS05770, WP_003747727.1